L-histidine biosynthesis in Acinetobacter courvalinii

Class: Amino-acid biosynthesis. Proteins placed by automatic annotation (unreviewed entries).

Sub-pathway: L-histidine from 5-phospho-alpha-D-ribose 1-diphosphate
Step 1 of 9: ATP phosphoribosyltransferase (EC 2.4.2.17). Genes: hisG (F888_01175, N9Q1R5)
  1-(5-phospho-beta-D-ribosyl)-ATP + diphosphate = 5-phospho-alpha-D-ribose 1-diphosphate + ATP [RHEA:18473]
Step 3 of 9: phosphoribosyl-AMP cyclohydrolase (EC 3.5.4.19); phosphoribosyl-ATP diphosphatase (EC 3.6.1.31). Genes: hisI (F888_00148, N9P8D9)
  1-(5-phospho-beta-D-ribosyl)-5'-AMP + H2O = 1-(5-phospho-beta-D-ribosyl)-5-[(5-phospho-beta-D-ribosylamino)methylideneamino]imidazole-4-carboxamide [RHEA:20049]
  1-(5-phospho-beta-D-ribosyl)-ATP + H2O = 1-(5-phospho-beta-D-ribosyl)-5'-AMP + diphosphate + H(+) [RHEA:22828]
Step 4 of 9: 1-(5-phosphoribosyl)-5-[(5-phosphoribosylamino)methylideneamino]imidazole-4-carboxamide isomerase (EC 5.3.1.16). Genes: hisA (F888_00729, N9Q2X1)
  1-(5-phospho-beta-D-ribosyl)-5-[(5-phospho-beta-D-ribosylamino)methylideneamino]imidazole-4-carboxamide = 5-[(5-phospho-1-deoxy-D-ribulos-1-ylimino)methylamino]-1-(5-phospho-beta-D-ribosyl)imidazole-4-carboxamide [RHEA:15469]
Step 5 of 9: imidazole glycerol-phosphate synthase (EC 4.3.2.10). Genes: hisF (F888_00720, N9MKM8)
  5-[(5-phospho-1-deoxy-D-ribulos-1-ylimino)methylamino]-1-(5-phospho-beta-D-ribosyl)imidazole-4-carboxamide + L-glutamine = D-erythro-1-(imidazol-4-yl)glycerol 3-phosphate + 5-amino-1-(5-phospho-beta-D-ribosyl)imidazole-4-carboxamide + L-glutamate + H(+) [RHEA:24793]
Step 5 of 9: imidazole glycerol-phosphate synthase (EC 4.3.2.10); glutaminase (EC 3.5.1.2). Genes: hisH (F888_00733, N9NUF1)
  5-[(5-phospho-1-deoxy-D-ribulos-1-ylimino)methylamino]-1-(5-phospho-beta-D-ribosyl)imidazole-4-carboxamide + L-glutamine = D-erythro-1-(imidazol-4-yl)glycerol 3-phosphate + 5-amino-1-(5-phospho-beta-D-ribosyl)imidazole-4-carboxamide + L-glutamate + H(+) [RHEA:24793]
  L-glutamine + H2O = L-glutamate + NH4(+) [RHEA:15889]
Step 6 of 9: imidazoleglycerol-phosphate dehydratase (EC 4.2.1.19). Genes: hisB (F888_00734, N9P4T7)
  D-erythro-1-(imidazol-4-yl)glycerol 3-phosphate = 3-(imidazol-4-yl)-2-oxopropyl phosphate + H2O [RHEA:11040]
Step 7 of 9: histidinol-phosphate transaminase (EC 2.6.1.9). Genes: hisC (F888_01178, N9RBF2)
  L-histidinol phosphate + 2-oxoglutarate = 3-(imidazol-4-yl)-2-oxopropyl phosphate + L-glutamate [RHEA:23744]
Step 9 of 9: histidinol dehydrogenase (EC 1.1.1.23). Genes: hisD (F888_01177, N9RM02)
  L-histidinol + 2 NAD(+) + H2O = L-histidine + 2 NADH + 3 H(+) [RHEA:20641]

Not placed at a step:
Other members. Genes: hisZ (F888_01744, N9PZC7)
